Selenocysteinyl-tRNA(Sec) biosynthesis in Paraburkholderia acidiphila

Class: Aminoacyl-tRNA biosynthesis. Proteins placed by automatic annotation (unreviewed entries).

Sub-pathway: L-seryl-tRNA(Sec) from L-serine and tRNA(Sec)
Step 1 of 1: serine--tRNA ligase (EC 6.1.1.11). Genes: serS (FAZ97_10620, A0A7Z2J9W0)
  tRNA(Sec) + L-serine + ATP = L-seryl-tRNA(Sec) + AMP + diphosphate + H(+) [RHEA:42580]
  tRNA(Ser) + L-serine + ATP = L-seryl-tRNA(Ser) + AMP + diphosphate + H(+) [RHEA:12292]

Sub-pathway: selenocysteinyl-tRNA(Sec) from L-seryl-tRNA(Sec) (bacterial route)
Step 1 of 1: L-seryl-tRNA(Sec) selenium transferase (EC 2.9.1.1). Genes: selA (FAZ97_16615, A0A7Z2G7F8)
  L-seryl-tRNA(Sec) + selenophosphate + H(+) = L-selenocysteinyl-tRNA(Sec) + phosphate [RHEA:22728]
